Organism: Cucumis sativus
Source: MapMan bin assignment (MapMan store resource 536)

Genes assigned to this bin (2):
- csav3_2g031320
- csav3_4g008170

MapMan bin: Carbohydrate metabolism > nucleotide sugar biosynthesis > nucleotide rhamnose biosynthesis > UDP-L-rhamnose synthase (RHM)
Identifier: 3.13.6.1
Parent bin: Carbohydrate metabolism > nucleotide sugar biosynthesis > nucleotide rhamnose biosynthesis
